Organism: Corynebacterium frankenforstense DSM 45800. Proteins placed by automatic annotation (unreviewed entries).

Sub-pathway: 7,8-diaminononanoate from 8-amino-7-oxononanoate (SAM route)
Step 1 of 1: adenosylmethionine--8-amino-7-oxononanoate transaminase (EC 2.6.1.62). Genes: bioA (CFRA_05955, A0A1L7CSN6)
  (8S)-8-amino-7-oxononanoate + S-adenosyl-L-methionine = S-adenosyl-4-methylsulfanyl-2-oxobutanoate + (7R,8S)-7,8-diammoniononanoate [RHEA:16861]

Sub-pathway: biotin from 7,8-diaminononanoate
Step 1 of 2: dethiobiotin synthase (EC 6.3.3.3). Genes: bioD (CFRA_05960, A0A1L7CSS7)
  (7R,8S)-7,8-diammoniononanoate + CO2 + ATP = (4R,5S)-dethiobiotin + ADP + phosphate + 3 H(+) [RHEA:15805]
Step 2 of 2: biotin synthase (EC 2.8.1.6). Genes: bioB (CFRA_00245, A0A1L7CQ75)
  (4R,5S)-dethiobiotin + (sulfur carrier)-SH + 2 reduced [2Fe-2S]-[ferredoxin] + 2 S-adenosyl-L-methionine = (sulfur carrier)-H + biotin + 2 5'-deoxyadenosine + 2 L-methionine + 2 oxidized [2Fe-2S]-[ferredoxin] [RHEA:22060]

Pathway: biotin biosynthesis (cofactor biosynthesis) in Corynebacterium frankenforstense DSM 45800.
